EMBL GEMs Aquitalea pelogenes CCM 7557: Aromatic Compound degradation
Organism: Aquitalea pelogenes CCM 7557
4 reactions and 1 gene.
The model file names no subsystems; reactions are grouped by the subsystem or pathway that their identifiers have in BiGG, VMH, KEGG or MetaCyc, so a group may be only a fragment of its pathway.

reaction | equation | compartment | EC | gene rule | PMID
Benzoylsuccinyl-CoA thiolase | Coenzyme A + 4 H+ + O-Succinylbenzoyl-CoA ⇌ Succinyl-CoA + Benzoyl-CoA | cytosol | - | - | -
Succinyl:benzoate CoA transferase | 4 H+ + Succinyl-CoA + Benzoate ⇌ Succinate + Benzoyl-CoA | cytosol | - | - | -
Benzaldehyde dehydrogenase | H2O + Nicotinamide adenine dinucleotide + Benzaldehyde → 2 H+ + Nicotinamide adenine dinucleotide - reduced + Benzoate | cytosol | 1.2.1.29 | WP_062788247.1 | -
VNDH 2 | H2O + Nicotinamide adenine dinucleotide + 4-Hydroxybenzaldehyde → 4-Hydroxybenzoate + 2 H+ + Nicotinamide adenine dinucleotide - reduced | cytosol | 1.2.1.64 | WP_062788247.1 | -